Organism: Bacteroides muris (ex Afrizal et al. 2022). Proteins placed by automatic annotation (unreviewed entries).

Member: glucuronate isomerase (EC 5.3.1.12). Genes: uxaC (E5355_09300, A0A4S2AYE6)
  D-glucuronate = D-fructuronate [RHEA:13049]
  aldehydo-D-galacturonate = keto-D-tagaturonate [RHEA:27702]
Member: mannonate dehydratase (EC 4.2.1.8). Genes: uxuA (E5355_00550, A0A4S2B6U5)
  D-mannonate = 2-dehydro-3-deoxy-D-gluconate + H2O [RHEA:20097]

Pathway: pentose and glucuronate interconversion (carbohydrate metabolism) in Bacteroides muris (ex Afrizal et al. 2022).
